Organism: Arabidopsis thaliana
Source: MapMan bin assignment (MapMan store resource 532)

Genes assigned to this bin (2):
- FC2
- FC1

MapMan bin: Coenzyme metabolism > tetrapyrrole biosynthesis > heme biosynthesis and modification > ferrochelatase
Identifier: 7.12.5.1
Parent bin: Coenzyme metabolism > tetrapyrrole biosynthesis > heme biosynthesis and modification
